Organism: Rattus norvegicus (translated from human by orthology)
Evidence: text mining, prediction, high-throughput screens or automatic expansion of pathway diagrams; not curated as such by hand

Text-mined or predicted regulation:
1. Transcription factors without a cited paper, each regulates transcription of [this gene product]: A0A8I5ZMQ8, Egr1, Epas1, Ets1, Foxa1, Foxp1, Hnf4a, Mitf, Tfap2c, Tp53 [PAZAR, DoRothEA confidence D]; A0A8I6ADX8, A6HB98, A6HC66, A6JDG0, Arnt, Bmal1, Foxj2, Foxo1, Gtf2b, Ncoa3 [ReMap, DoRothEA confidence D]; A0A8I6AKC1, Meis1 [HOCOMOCO, ReMap, DoRothEA confidence C]; A6IHU9 [PAZAR, ReMap, DoRothEA confidence B]; Gata2, Spi1 [HOCOMOCO, PAZAR, DoRothEA confidence C]; Gata3 [JASPAR, PAZAR, DoRothEA confidence C]

Target: Bbs9
Identifier: F1M285